UMP biosynthesis via de novo pathway in Salinimicrobium sediminis

Class: Pyrimidine metabolism. Proteins placed by automatic annotation (unreviewed entries).

Sub-pathway: (S)-dihydroorotate from bicarbonate
Step 1 of 3: carbamoyl-phosphate synthase (glutamine-hydrolyzing) (EC 6.3.5.5); glutaminase (EC 3.5.1.2). Genes: carA (SAMN06296241_2321, A0A285X640)
  hydrogencarbonate + L-glutamine + 2 ATP + H2O = carbamoyl phosphate + L-glutamate + 2 ADP + phosphate + 2 H(+) [RHEA:18633]
  L-glutamine + H2O = L-glutamate + NH4(+) [RHEA:15889]
Step 2 of 3: aspartate carbamoyltransferase (EC 2.1.3.2). Genes: pyrB (SAMN06296241_2789, A0A285X7E3)
  carbamoyl phosphate + L-aspartate = N-carbamoyl-L-aspartate + phosphate + H(+) [RHEA:20013]

Sub-pathway: orotate from (S)-dihydroorotate (quinone route)
Step 1 of 1: dihydroorotate dehydrogenase (quinone) (EC 1.3.5.2). Genes: pyrD (SAMN06296241_0036, A0A285X0K1)
  (S)-dihydroorotate + a quinone = orotate + a quinol [RHEA:30187]

Sub-pathway: UMP from orotate
Step 1 of 2: orotate phosphoribosyltransferase (EC 2.4.2.10). Genes: pyrE (SAMN06296241_2461, A0A285X6K1)
  orotidine 5'-phosphate + diphosphate = orotate + 5-phospho-alpha-D-ribose 1-diphosphate [RHEA:10380]
Step 2 of 2: orotidine-5'-phosphate decarboxylase (EC 4.1.1.23). Genes: pyrF (SAMN06296241_0163, A0A285WZW0)
  orotidine 5'-phosphate + H(+) = UMP + CO2 [RHEA:11596]
